7-cyano-7-deazaguanine biosynthesis in Alicyclobacillus hesperidum

Class: Purine metabolism. Proteins placed by automatic annotation (unreviewed entries).

Member: 6-carboxytetrahydropterin synthase (EC 4.1.2.50). Genes: SAMN04489725_10756 (A0A1H2U568)
  7,8-dihydroneopterin 3'-triphosphate + H2O = 6-carboxy-5,6,7,8-tetrahydropterin + triphosphate + acetaldehyde + 2 H(+) [RHEA:27966]
Member: 7-carboxy-7-deazaguanine synthase (EC 4.3.99.3). Genes: queE (SAMN04489725_10757, A0A1H2U6Z4)
  6-carboxy-5,6,7,8-tetrahydropterin + H(+) = 7-carboxy-7-carbaguanine + NH4(+) [RHEA:27974]
Member: 7-cyano-7-deazaguanine synthase (EC 6.3.4.20). Genes: queC (SAMN04489725_10267, A0A1H2QX96)
  7-carboxy-7-carbaguanine + NH4(+) + 2 ATP = 7-cyano-7-carbaguanine + 2 AMP + 2 diphosphate + 2 H(+) [RHEA:27982]
